DUMP biosynthesis in Metarhizium acridum CQMa 102

Class: Pyrimidine metabolism. Proteins placed by automatic annotation (unreviewed entries).

Sub-pathway: dUMP from dCTP (dUTP route)
Step 2 of 2: dUTP diphosphatase (EC 3.6.1.23). Genes: MAC_04230 (E9E2Y2)
  dUTP + H2O = dUMP + diphosphate + H(+) [RHEA:10248]
